Pathway: Carotenoid biosynthesis - Pseudomonas juntendi
KEGG pathway pju00906
Organism: Pseudomonas juntendi (Prokaryotes > Bacteria > other Gammaproteobacteria > Pseudomonas)
Genes are placed on KEGG's reference pathway by orthology. The organism may not use every step.
Class: Metabolism > Metabolism of terpenoids and polyketides

Zeaxanthin biosynthesis, lycopene => beta-carotene => zeaxanthin (module M01045, partly present)
(1) Lycopene => gamma-Carotene. Reaction R05341. No gene is listed for this step.
(2) gamma-Carotene => beta-Carotene. Reaction R03824. No gene is listed for this step.
(3) beta-Carotene => beta-Cryptoxanthin. beta-Carotene + 2 Reduced ferredoxin + H+ + Oxygen <=> beta-Cryptoxanthin + 2 Oxidized ferredoxin + H2O (R07558, EC 1.14.15.24). Catalysed by beta-carotene 3-hydroxylase: L1P09_13165.
(4) beta-Cryptoxanthin => Zeaxanthin. beta-Cryptoxanthin + 2 Reduced ferredoxin + H+ + Oxygen <=> Zeaxanthin + 2 Oxidized ferredoxin + H2O (R07559, EC 1.14.15.24). Catalysed by beta-carotene 3-hydroxylase: L1P09_13165.

Further reactions
  alpha-Carotene => Zeinoxanthin. alpha-Carotene + 2 Reduced ferredoxin + H+ + Oxygen <=> Zeinoxanthin + 2 Oxidized ferredoxin + H2O (R07530, EC 1.14.15.24). Catalysed by beta-carotene 3-hydroxylase: L1P09_13165.
  Canthaxanthin => Phoenicoxanthin. Canthaxanthin + 2 Reduced ferredoxin + H+ + Oxygen <=> Phoenicoxanthin + 2 Oxidized ferredoxin + H2O (R07568, EC 1.14.15.24). Catalysed by beta-carotene 3-hydroxylase: L1P09_13165.
  Phoenicoxanthin => Astaxanthin. Phoenicoxanthin + 2 Reduced ferredoxin + H+ + Oxygen <=> Astaxanthin + 2 Oxidized ferredoxin + H2O (R07572, EC 1.14.15.24). Catalysed by beta-carotene 3-hydroxylase: L1P09_13165.
  alpha-Cryptoxanthin => Lutein. alpha-Cryptoxanthin + 2 Reduced ferredoxin + H+ + Oxygen <=> Lutein + 2 Oxidized ferredoxin + H2O (R07851, EC 1.14.15.24). Catalysed by beta-carotene 3-hydroxylase: L1P09_13165.
  Echinenone => 3'-Hydroxyechinenone. Echinenone + 2 Reduced ferredoxin + H+ + Oxygen <=> 3'-Hydroxyechinenone + 2 Oxidized ferredoxin + H2O (R07561, EC 1.14.15.24). Catalysed by beta-carotene 3-hydroxylase: L1P09_13165.
  3'-Hydroxyechinenone => Adonixanthin. 3'-Hydroxyechinenone + 2 Reduced ferredoxin + H+ + Oxygen <=> Adonixanthin + 2 Oxidized ferredoxin + H2O (R07569, EC 1.14.15.24). Catalysed by beta-carotene 3-hydroxylase: L1P09_13165.
  Echinenone => 3-Hydroxyechinenone. Echinenone + 2 Reduced ferredoxin + H+ + Oxygen <=> 3-Hydroxyechinenone + 2 Oxidized ferredoxin + H2O (R07562, EC 1.14.15.24). Catalysed by beta-carotene 3-hydroxylase: L1P09_13165.
  3-Hydroxyechinenone => Adonixanthin. 3-Hydroxyechinenone + 2 Reduced ferredoxin + H+ + Oxygen <=> Adonixanthin + 2 Oxidized ferredoxin + H2O (R07570, EC 1.14.15.24). Catalysed by beta-carotene 3-hydroxylase: L1P09_13165.
